One subsystem of EMBL GEMs Oceanimonas smirnovii ATCC BAA 899, a genome-scale metabolic model of Oceanimonas smirnovii ATCC BAA 899: 14 reactions and 1 gene.
The model file names no subsystems; reactions are grouped by the subsystem or pathway that their identifiers have in BiGG, VMH, KEGG or MetaCyc, so a group may be only a fragment of its pathway.

reaction | equation | compartment | EC | gene rule | PMID
DPHAPC100 | CoA + C10:0-Medium-chain length Polyhydroxyalkanoate. -> (R)-Hydroxydecanoyl-CoA + Medium-chain length Polyhydroxyalkanoate growing. | cytosol | - | - | -
PHAPC100 | (R)-Hydroxydecanoyl-CoA + Medium-chain length Polyhydroxyalkanoate growing. -> CoA + C10:0-Medium-chain length Polyhydroxyalkanoate. | cytosol | - | WP_019935703.1 | -
PHAPC120 | (R)-3-Hydroxydodecanoyl-CoA + Medium-chain length Polyhydroxyalkanoate growing. -> CoA + C12:0-Medium-chain length Polyhydroxyalkanoate. | cytosol | - | WP_019935703.1 | -
DPHAPC120 | CoA + C12:0-Medium-chain length Polyhydroxyalkanoate. -> (R)-3-Hydroxydodecanoyl-CoA + Medium-chain length Polyhydroxyalkanoate growing. | cytosol | - | - | -
PHAPC121 | (R)-Hydroxydodecanoyl-5-en-CoA + Medium-chain length Polyhydroxyalkanoate growing. -> CoA + C12:1-Medium-chain length Polyhydroxyalkanoate. | cytosol | - | WP_019935703.1 | -
DPHAPC121 | CoA + C12:1-Medium-chain length Polyhydroxyalkanoate. -> (R)-Hydroxydodecanoyl-5-en-CoA + Medium-chain length Polyhydroxyalkanoate growing. | cytosol | - | - | -
PHAPC140 | (R)-3-hydroxytetradecanoyl-coa + Medium-chain length Polyhydroxyalkanoate growing. -> CoA + C14:0-Medium-chain length Polyhydroxyalkanoate. | cytosol | - | WP_019935703.1 | -
DPHAPC140 | CoA + C14:0-Medium-chain length Polyhydroxyalkanoate. -> (R)-3-hydroxytetradecanoyl-coa + Medium-chain length Polyhydroxyalkanoate growing. | cytosol | - | - | -
PHAPC141 | (R)-3-hydroxy-cis-myristol-7-eoyl-CoA + Medium-chain length Polyhydroxyalkanoate growing. -> CoA + C14:1-Medium-chain length Polyhydroxyalkanoate. | cytosol | - | WP_019935703.1 | -
DPHAPC141 | CoA + C14:1-Medium-chain length Polyhydroxyalkanoate. -> (R)-3-hydroxy-cis-myristol-7-eoyl-CoA + Medium-chain length Polyhydroxyalkanoate growing. | cytosol | - | - | -
PHAPC60 | (R)-Hydroxyhexanoyl-CoA + Medium-chain length Polyhydroxyalkanoate growing. -> CoA + C6:0-Medium-chain length Polyhydroxyalkanoate | cytosol | - | WP_019935703.1 | -
DPHAPC60 | CoA + C6:0-Medium-chain length Polyhydroxyalkanoate -> (R)-Hydroxyhexanoyl-CoA + Medium-chain length Polyhydroxyalkanoate growing. | cytosol | - | - | -
PHAPC80 | (R)-Hydroxyoctanoyl-CoA + Medium-chain length Polyhydroxyalkanoate growing. -> CoA + C8:0-Medium-chain length Polyhydroxyalkanoate. | cytosol | - | WP_019935703.1 | -
DPHAPC80 | CoA + C8:0-Medium-chain length Polyhydroxyalkanoate. -> (R)-Hydroxyoctanoyl-CoA + Medium-chain length Polyhydroxyalkanoate growing. | cytosol | - | - | -

Subsystem: PHAs Metabolism